L-threonine biosynthesis in Planctopirus ephydatiae

Class: Amino-acid biosynthesis. Proteins placed by automatic annotation (unreviewed entries).

Sub-pathway: L-threonine from L-aspartate
Step 1 of 5: aspartate kinase (EC 2.7.2.4). Genes: lysC (Spb1_21250, A0A518GNN8)
  L-aspartate + ATP = 4-phospho-L-aspartate + ADP [RHEA:23776]
Step 2 of 5: aspartate-semialdehyde dehydrogenase (EC 1.2.1.11). Genes: asd (Spb1_26260, A0A518GPZ6)
  L-aspartate 4-semialdehyde + phosphate + NADP(+) = 4-phospho-L-aspartate + NADPH + H(+) [RHEA:24284]
Step 3 of 5: homoserine dehydrogenase (EC 1.1.1.3). Genes: hom (Spb1_35760, A0A518GSR9)
  L-homoserine + NADP(+) = L-aspartate 4-semialdehyde + NADPH + H(+) [RHEA:15761]
